Organism: Glycine max
Source: MapMan bin assignment (PLAZA 5.0)

Genes assigned to this bin (2):
- LOC100798597 (DEAD-box ATP-dependent RNA helicase 36)
- LOC100804060 (DEAD-box ATP-dependent RNA helicase 36)

MapMan bin: Protein biosynthesis > ribosome biogenesis > small ribosomal subunit (SSU) > SSU processome > pre-40S ribosomal subunit nuclear assembly > assembly factor (SWA3/RH36)
Identifier: 17.1.3.2.1.14
Parent bin: Protein biosynthesis > ribosome biogenesis > small ribosomal subunit (SSU) > SSU processome > pre-40S ribosomal subunit nuclear assembly
